One subsystem of EMBL GEMs Kutzneria albida DSM 43870, a genome-scale metabolic model of Kutzneria albida DSM 43870: 65 reactions and 2 genes.
The model file names no subsystems; reactions are grouped by the subsystem or pathway that their identifiers have in BiGG, VMH, KEGG or MetaCyc, so a group may be only a fragment of its pathway.

1. 23cAMP transport via diffusion (extracellular to periplasm)
   2',3'-Cyclic AMP [extracellular space] ⇌ 2',3'-Cyclic AMP [periplasm]

2. 23cCMP transport via diffusion (extracellular to periplasm)
   2',3'-Cyclic CMP [extracellular space] ⇌ 2',3'-Cyclic CMP [periplasm]

3. 23cGMP transport via diffusion (extracellular to periplasm)
   2',3'-Cyclic GMP [extracellular space] ⇌ 2',3'-Cyclic GMP [periplasm]

4. 23cUMP transport via diffusion (extracellular to periplasm)
   2',3'-Cyclic UMP [extracellular space] ⇌ 2',3'-Cyclic UMP [periplasm]

5. 3GMP transport via diffusion (extracellular to periplasm)
   3'-GMP [extracellular space] ⇌ 3'-GMP [periplasm]

6. 3 hydroxyphenylacetic acid transport via diffusion extracellular to periplasm
   3 Hydroxyphenylacetic acid [extracellular space] ⇌ 3 Hydroxyphenylacetic acid [periplasm]
   Genes: WP_025359661.1

7. Agmatine transport via diffusion (extracellular to periplasm)
   Agmatine [extracellular space] ⇌ Agmatine [periplasm]

8. Alpha-ketoglutarate transport via diffusion (extracellular to periplasm)
   2-Oxoglutarate [extracellular space] ⇌ 2-Oxoglutarate [periplasm]

9. Allantoin transport via diffusion (extracellular to periplasm)
   Allantoin [extracellular space] ⇌ Allantoin [periplasm]

10. AMP transport via diffusion (extracellular to periplasm)
   AMP [extracellular space] ⇌ AMP [periplasm]

11. L-arginine transport via diffusion (extracellular to periplasm)
   L-Arginine [extracellular space] ⇌ L-Arginine [periplasm]

12. Arsenite transport via diffusion (extracellular to periplasm)
   Arsenite [extracellular space] ⇌ Arsenite [periplasm]

13. Butanesulfonate transport via diffusion (extracellular to periplasm)
   Butanesulfonate [extracellular space] ⇌ Butanesulfonate [periplasm]

14. Calcium (Ca+2) transport via diffusion (extracellular to periplasm), EC 3.6.3.8
   Calcium [extracellular space] ⇌ Calcium [periplasm]

15. Cadmium (Cd+2) transport via diffusion (extracellular to periplasm)
   Cadmium [extracellular space] ⇌ Cadmium [periplasm]

16. Choline transport via diffusion (extracellular to periplasm)
   Choline [extracellular space] ⇌ Choline [periplasm]

17. Cellobiose transport transport via diffusion extracellular to periplasm
   Cellobiose [extracellular space] ⇌ Cellobiose [periplasm]
   Genes: WP_025359661.1

18. Cellobiose transport via permease
   Cellobiose [periplasm] → Cellobiose [cytosol]

19. CMP transport via diffusion (extracellular to periplasm)
   CMP [extracellular space] ⇌ CMP [periplasm]

20. L-carnitine transport via diffusion (extracellular to periplasm)
   L-Carnitine [extracellular space] ⇌ L-Carnitine [periplasm]

21. Cyanate transport via diffusion (extracellular to periplasm)
   Cyanate [extracellular space] ⇌ Cyanate [periplasm]

22. Cytidine transport via diffusion (extracellular to periplasm)
   Cytidine [extracellular space] ⇌ Cytidine [periplasm]

23. D-Alanine transport via diffusion (extracellular to periplasm)
   D-Alanine [extracellular space] ⇌ D-Alanine [periplasm]

24. DAMP transport via diffusion (extracellular to periplasm)
   DAMP [extracellular space] ⇌ DAMP [periplasm]

25. D-arabinose transport via diffusion (extracellular to periplasm)
   D Arabinose [extracellular space] ⇌ D Arabinose [periplasm]
   Genes: WP_025359661.1

26. Decanoate transport via diffusion (extracellular to periplasm)
   Decanoate (n-C10:0) [extracellular space] ⇌ Decanoate (n-C10:0) [periplasm]

27. DCMP transport via diffusion (extracellular to periplasm)
   DCMP [extracellular space] ⇌ DCMP [periplasm]

28. DGMP transport via diffusion (extracellular to periplasm)
   DGMP [extracellular space] ⇌ DGMP [periplasm]

29. Deoxyguanosine transport via diffusion (extracellular to periplasm)
   Deoxyguanosine [extracellular space] ⇌ Deoxyguanosine [periplasm]

30. D-lactate transport via diffusion (extracellular to periplasm)
   D-Lactate [extracellular space] ⇌ D-Lactate [periplasm]

31. DTMP transport via diffusion (extracellular to periplasm)
   DTMP [extracellular space] ⇌ DTMP [periplasm]

32. Ethanesulfonate transport via diffusion (extracellular to periplasm)
   Ethanesulfonate [extracellular space] ⇌ Ethanesulfonate [periplasm]

33. D-fructose transport via diffusion (extracellular to periplasm)
   D-Fructose [extracellular space] ⇌ D-Fructose [periplasm]

34. Fumarate transport via diffusion (extracellular to periplasm)
   Fumarate [extracellular space] ⇌ Fumarate [periplasm]

35. Glucose transport via diffusion (extracellular to periplasm)
   D-Glucose [extracellular space] ⇌ D-Glucose [periplasm]

36. Glycine betaine transport via diffusion (extracellular to periplasm)
   Glycine betaine [extracellular space] ⇌ Glycine betaine [periplasm]

37. Glycerol-3-phosphate transport via diffusion (extracellular to periplasm)
   Glycerol 3-phosphate [extracellular space] ⇌ Glycerol 3-phosphate [periplasm]

38. GMP transport via diffusion (extracellular to periplasm)
   GMP [extracellular space] ⇌ GMP [periplasm]

39. H2O transport via diffusion (extracellular to periplasm)
   H2O [extracellular space] ⇌ H2O [periplasm]
   Genes: WP_025357411.1 (can also be spontaneous)

40. IMP transport via diffusion (extracellular to periplasm)
   IMP [extracellular space] ⇌ IMP [periplasm]

41. Inositol transport via diffusion (extracellular to periplasm)
   Myo-Inositol [extracellular space] ⇌ Myo-Inositol [periplasm]

42. Isethionate transport via diffusion (extracellular to periplasm)
   Isethionic acid [extracellular space] ⇌ Isethionic acid [periplasm]

43. L-lactate transport via diffusion (extracellular to periplasm)
   L-Lactate [extracellular space] ⇌ L-Lactate [periplasm]

44. Melibiose transport via diffusion (extracellular to periplasm)
   Melibiose [extracellular space] ⇌ Melibiose [periplasm]

45. Methanesulfonate transport via diffusion (extracellular to periplasm)
   Methanesulfonate [extracellular space] ⇌ Methanesulfonate [periplasm]

46. Ammonia transport via diffusion (extracellular to periplasm)
   Ammonium [extracellular space] ⇌ Ammonium [periplasm]
   Genes: none (spontaneous)

47. Nickel transport via diffusion (extracellular to periplasm)
   Nickel [extracellular space] ⇌ Nickel [periplasm]

48. Nitrate transport via diffusion (extracellular to periplasm)
   Nitrate [extracellular space] ⇌ Nitrate [periplasm]

49. Oxaloacetate transport via diffusion extracellular to periplasm, EC 5.3.2.2
   Oxaloacetate [extracellular space] ⇌ Oxaloacetate [periplasm]

50. Octanoate transport via diffusion (extracellular to periplasm)
   Octanoate (n-C8:0) [extracellular space] ⇌ Octanoate (n-C8:0) [periplasm]

51. Orotate transport via diffusion (extracellular to periplasm)
   Orotate [extracellular space] ⇌ Orotate [periplasm]

52. L-phenylalanine transport via diffusion (extracellular to periplasm)
   L-Phenylalanine [extracellular space] ⇌ L-Phenylalanine [periplasm]

53. Propionate transport via diffusion
   Propionate (n-C3:0) [extracellular space] ⇌ Propionate (n-C3:0) [periplasm]

54. Phosphonate transport via diffusion (extracellular to periplasm)
   Phosphonate [extracellular space] ⇌ Phosphonate [periplasm]

55. L-Prolinylglycine transport via diffusion (extracellular to periplasm)
   L-Prolinylglycine [extracellular space] ⇌ L-Prolinylglycine [periplasm]

56. Raffinose transport transport via diffusion extracellular to periplasm
   Raffinose [extracellular space] ⇌ Raffinose [periplasm]
   Genes: WP_025359661.1

57. Ribose transport via diffusion (extracellular to periplasm)
   D-Ribose [extracellular space] ⇌ D-Ribose [periplasm]

58. Shikimate transport via diffusion (extracellular to periplasm)
   Shikimate [extracellular space] ⇌ Shikimate [periplasm]

59. Sulfoaceate transport via diffusion (extracellular to periplasm)
   Sulfoacetate [extracellular space] ⇌ Sulfoacetate [periplasm]

60. D-tartrate transport via diffusion (extracellular to periplasm)
   D-tartrate [extracellular space] ⇌ D-tartrate [periplasm]

61. Taurine transport via diffusion (extracellular to periplasm)
   Taurine [extracellular space] ⇌ Taurine [periplasm]

62. UMP transport via diffusion (extracellular to periplasm)
   UMP [extracellular space] ⇌ UMP [periplasm]

63. Uracil transport via diffusion (extracellular to periplasm)
   Uracil [extracellular space] ⇌ Uracil [periplasm]

64. XMP transport via diffusion (extracellular to periplasm)
   Xanthosine 5'-phosphate [extracellular space] ⇌ Xanthosine 5'-phosphate [periplasm]

65. Xanthosine transport via diffusion (extracellular to periplasm)
   Xanthosine [extracellular space] ⇌ Xanthosine [periplasm]

Genes: WP_025359661.1, WP_025357411.1

Subsystem: Transport, Outer Membrane Porin